AGORA2 Klebsiella oxytoca CHS143: Others
Organism: Klebsiella oxytoca CHS143
7 reactions and 10 genes.
Reactions are grouped by the subsystem they have in other AGORA2 strains.

- Choline => Acetaldehyde + trimethylamine in the cytoplasm. Choline-TMA lyase (EC 4.3.99.4), no gene assigned.
- 2,3-Dihydroxybenzoate + ATP + H+ => (2,3-Dihydroxybenzoyl)adenylate + Diphosphate in the cytoplasm. 2,3-dihydroxybenzoate adenylate synthase (EC 2.7.7.58), encoded by Klebsiella_oxytoca_CHS143__.RAST.CDS.1904.
- NG,NG-Dimethyl-L-arginine + H2O <=> L-citrulline + Dimethylamine in the cytoplasm. NG,NG-Dimethyl-L-arginine dimethylamidohydrolase (EC 3.5.3.18), encoded by Klebsiella_oxytoca_CHS143__.RAST.CDS.4214.
- Malonate + H+ => Acetate + CO2 in the cytoplasm. Malonate decarboxylase (EC 4.1.1.89), encoded by Klebsiella_oxytoca_CHS143__.RAST.CDS.3517 and Klebsiella_oxytoca_CHS143__.RAST.CDS.3515 and Klebsiella_oxytoca_CHS143__.RAST.CDS.3519 and unknown gene and Klebsiella_oxytoca_CHS143__.RAST.CDS.3518 and unknown genes.
- NADP+ + Protein dithiol <=> H+ + NADPH + Protein disulfide in the cytoplasm. NADPH protein-disulfide oxidoreductase, encoded by Klebsiella_oxytoca_CHS143__.RAST.CDS.768.
- Ubiquinone-8 + Tricarballylate => cis-Aconitate + Ubiquinol-8 in the cytoplasm. Tricarballylate oxidase, encoded by Klebsiella_oxytoca_CHS143__.RAST.CDS.1998 and Klebsiella_oxytoca_CHS143__.RAST.CDS.1997.
- H2O + Peptide-L-methionine + Oxidized thioredoxin <=> Peptide-L-methionine (R)-S-oxide + Reduced thioredoxin in the cytoplasm. Peptide-methionine thioredoxin-disulfide S-oxidoreductase, encoded by Klebsiella_oxytoca_CHS143__.RAST.CDS.2705.

Genes: Klebsiella_oxytoca_CHS143__.RAST.CDS.1904, Klebsiella_oxytoca_CHS143__.RAST.CDS.4214, Klebsiella_oxytoca_CHS143__.RAST.CDS.3517, Klebsiella_oxytoca_CHS143__.RAST.CDS.3515, Klebsiella_oxytoca_CHS143__.RAST.CDS.3519, Klebsiella_oxytoca_CHS143__.RAST.CDS.3518, Klebsiella_oxytoca_CHS143__.RAST.CDS.768, Klebsiella_oxytoca_CHS143__.RAST.CDS.1998, Klebsiella_oxytoca_CHS143__.RAST.CDS.1997, Klebsiella_oxytoca_CHS143__.RAST.CDS.2705